EMBL GEMs Ammonifex degensii KC4: Pentose phosphate pathway
Organism: Ammonifex degensii KC4
7 reactions and 8 genes.
The model file names no subsystems; reactions are grouped by the subsystem or pathway that their identifiers have in BiGG, VMH, KEGG or MetaCyc, so a group may be only a fragment of its pathway.

1. Ribose-5-phosphate isomerase (RPI), EC 5.3.1.6
   Alpha-D-Ribose 5-phosphate ⇌ D-Ribulose 5-phosphate  (cytosol)
   Genes: WP_012818226.1

2. Ribulose 5-phosphate 3-epimerase (RPE), EC 5.1.3.1
   D-Ribulose 5-phosphate ⇌ D-Xylulose 5-phosphate  (cytosol)
   Genes: WP_015739293.1 or WP_015739818.1

3. Transketolase (TKT1), EC 2.2.1.1
   Alpha-D-Ribose 5-phosphate + D-Xylulose 5-phosphate ⇌ Glyceraldehyde 3-phosphate + Sedoheptulose 7-phosphate  (cytosol)
   Genes: WP_015738498.1 and WP_015738499.1

4. Transaldolase (TALA), EC 2.2.1.2
   Glyceraldehyde 3-phosphate + Sedoheptulose 7-phosphate ⇌ D-Erythrose 4-phosphate + D-Fructose 6-phosphate  (cytosol)
   Genes: WP_012818213.1

5. Sedoheptulose 1,7-bisphosphate D-glyceraldehyde-3-phosphate-lyase (FBA3), EC 4.1.2.13
   Sedoheptulose 1,7-bisphosphate ⇌ Dihydroxyacetone phosphate + D-Erythrose 4-phosphate  (cytosol)
   Genes: WP_012818212.1

6. Transketolase (TKT2), EC 2.2.1.1
   D-Erythrose 4-phosphate + D-Xylulose 5-phosphate ⇌ D-Fructose 6-phosphate + Glyceraldehyde 3-phosphate  (cytosol)
   Genes: WP_015738498.1 and WP_015738499.1

7. Phosphofructokinase (s7p) (PFK_3), EC 2.7.1.11
   ATP + Sedoheptulose 7-phosphate → ADP + H+ + Sedoheptulose 1,7-bisphosphate  (cytosol)
   Genes: WP_015738469.1

Genes: WP_012818212.1, WP_015738469.1, WP_015739293.1, WP_015739818.1, WP_012818226.1, WP_012818213.1, WP_015738498.1, WP_015738499.1